L-glutamate degradation via mesaconate pathway in Garciella nitratireducens DSM 15102

Class: Amino-acid degradation. Proteins placed by automatic annotation (unreviewed entries).

Sub-pathway: acetate and pyruvate from L-glutamate
Step 1 of 4: methylaspartate mutase (EC 5.4.99.1). Genes: glmS (SAMN02745973_01927, A0A1T4P4C0), glmE (SAMN02745973_01929, A0A1T4P4Q2)
  (2S,3S)-3-methyl-L-aspartate = L-glutamate [RHEA:12857]
Step 2 of 4: methylaspartate ammonia-lyase (EC 4.3.1.2). Genes: SAMN02745973_01930 (A0A1T4P4G5)
  (2S,3S)-3-methyl-L-aspartate = mesaconate + NH4(+) [RHEA:12829]
